Pinene, camphor and geraniol degradation - Pirellula staleyi
KEGG pathway psl00907
Organism: Pirellula staleyi (Prokaryotes > Bacteria > Planctomycetota > Pirellula)
Genes are placed on KEGG's reference pathway by orthology. The organism may not use every step.
Class: Metabolism > Metabolism of terpenoids and polyketides

Reactions:
* Geraniol => Geranial. Geraniol + NADP+ <=> Geranial + NADPH + H+ (R03581, EC 1.1.1.183). Catalysed by alcohol/geraniol dehydrogenase (NADP+): Psta_0582.
* 7-Methyl-3-oxo-6-octenoyl-CoA => 5-Methylhex-4-enoyl-CoA. 7-Methyl-3-oxo-6-octenoyl-CoA + CoA <=> 5-Methylhex-4-enoyl-CoA + Acetyl-CoA (R08091, EC 2.3.1.16). Catalysed by acetyl-CoA acyltransferase: Psta_1893.
* (2E)-5-Methylhexa-2,4-dienoyl-CoA => 3-Hydroxy-5-methylhex-4-enoyl-CoA. (2E)-5-Methylhexa-2,4-dienoyl-CoA + H2O <=> 3-Hydroxy-5-methylhex-4-enoyl-CoA (R08093, EC 4.2.1.17). Catalysed by 3-hydroxyacyl-CoA dehydrogenase / enoyl-CoA hydratase / 3-hydroxybutyryl-CoA epimerase: Psta_1892.
* 3-Hydroxy-5-methylhex-4-enoyl-CoA => 5-Methyl-3-oxo-4-hexenoyl-CoA. 3-Hydroxy-5-methylhex-4-enoyl-CoA + NAD+ <=> 5-Methyl-3-oxo-4-hexenoyl-CoA + NADH + H+ (R08094, EC 1.1.1.35). Catalysed by 3-hydroxyacyl-CoA dehydrogenase / enoyl-CoA hydratase / 3-hydroxybutyryl-CoA epimerase: Psta_1892.
* 5-Methyl-3-oxo-4-hexenoyl-CoA => 3-Methylcrotonyl-CoA. 5-Methyl-3-oxo-4-hexenoyl-CoA + CoA <=> 3-Methylcrotonyl-CoA + Acetyl-CoA (R08095, EC 2.3.1.16). Catalysed by acetyl-CoA acyltransferase: Psta_1893.
* cis-2-Methyl-5-isopropylhexa-2,5-dienoyl-CoA => 3-Hydroxy-2,6-dimethyl-5-methylene-heptanoyl-CoA. cis-2-Methyl-5-isopropylhexa-2,5-dienoyl-CoA + H2O <=> 3-Hydroxy-2,6-dimethyl-5-methylene-heptanoyl-CoA (R06411, EC 4.2.1.17). Catalysed by 3-hydroxyacyl-CoA dehydrogenase / enoyl-CoA hydratase / 3-hydroxybutyryl-CoA epimerase: Psta_1892.
* trans-2-Methyl-5-isopropylhexa-2,5-dienoyl-CoA => 3-Hydroxy-2,6-dimethyl-5-methylene-heptanoyl-CoA. trans-2-Methyl-5-isopropylhexa-2,5-dienoyl-CoA + H2O <=> 3-Hydroxy-2,6-dimethyl-5-methylene-heptanoyl-CoA (R06412, EC 4.2.1.17). Catalysed by 3-hydroxyacyl-CoA dehydrogenase / enoyl-CoA hydratase / 3-hydroxybutyryl-CoA epimerase: Psta_1892.
* Nerol => cis-Citral. Nerol + NADP+ <=> cis-Citral + NADPH + H+ (R08083, EC 1.1.1.183). Catalysed by alcohol/geraniol dehydrogenase (NADP+): Psta_0582.
